Organism: Oryza rufipogon
Source: PlantRegMap
Method: promoter scan with the factor's binding motif, no further support

Genes with the motif in their promoter (384):
ORUFI04G21180, ORUFI02G25310, ORUFI11G12230, ORUFI10G07550, ORUFI08G04030, ORUFI03G24840, ORUFI03G34580, ORUFI04G09300, ORUFI02G01490, ORUFI11G00490, ORUFI10G10340, ORUFI02G00150, ORUFI10G09880, EPlORUG00000002601, ORUFI07G22970, ORUFI11G04770, ORUFI10G11820, ORUFI06G17040, ORUFI11G17350, ORUFI02G00650, ORUFI02G39770, ORUFI11G15950, ORUFI02G29400, ORUFI09G02400, EPlORUG00000000183,
ORUFI05G06520, ORUFI02G09980, ORUFI08G09590, ORUFI09G20150, ORUFI08G10120, ORUFI01G29330, ORUFI04G07070, ORUFI09G08250, ORUFI06G23050, ORUFI06G18450, ORUFI06G13450, ORUFI11G24070, ORUFI06G06240, ORUFI12G05230, ORUFI01G09430, ORUFI10G14590, ORUFI07G20240, ORUFI10G01280, ORUFI01G44620, ORUFI07G04330, ORUFI11G09220, ORUFI04G30140, ORUFI01G22630, ORUFI11G15880, ORUFI04G12310,
ORUFI12G07450, ORUFI06G18320, ORUFI03G35700, ORUFI01G45610, ORUFI01G18490, ORUFI02G12050, ORUFI05G21860, ORUFI03G07410, ORUFI08G00980, ORUFI11G23550, ORUFI07G22810, ORUFI05G02460, ORUFI02G30680, ORUFI11G16240, ORUFI03G13430, ORUFI01G12670, ORUFI08G01860, ORUFI08G22790, EPlORUG00000000416, ORUFI09G15500, ORUFI07G02820, EPlORUG00000000810, ORUFI04G23410, ORUFI09G22090, ORUFI05G06910,
ORUFI02G00240, ORUFI02G15750, ORUFI11G04880, ORUFI10G18410, ORUFI02G33530, ORUFI05G18880, ORUFI03G04380, ORUFI01G24590, ORUFI04G15290, ORUFI07G09550, ORUFI03G07460, ORUFI08G02490, ORUFI04G20770, ORUFI03G10790, ORUFI02G19170, ORUFI09G09400, ORUFI04G17350, ORUFI09G06480, ORUFI06G30150, ORUFI02G33350, ORUFI09G12490, ORUFI03G25160, ORUFI05G27240, ORUFI06G28210, ORUFI03G03920,
ORUFI02G20830, ORUFI07G07490, ORUFI06G20050, ORUFI05G14550, ORUFI10G11200, ORUFI02G01860, ORUFI04G00040, ORUFI10G09540, ORUFI08G26080, ORUFI06G18610, ORUFI05G03330, ORUFI06G05610, ORUFI04G06460, ORUFI01G04590, ORUFI08G25380, ORUFI11G06020, ORUFI03G35380, ORUFI10G04070, ORUFI04G14810, ORUFI12G10980, ORUFI03G10830, ORUFI04G13940, ORUFI09G18870, ORUFI09G03120, ORUFI12G22290,
ORUFI11G06650, EPlORUG00000001498, ORUFI06G16890, ORUFI08G09610, ORUFI02G36900, ORUFI05G23880, ORUFI07G11530, ORUFI05G01770, ORUFI01G20800, ORUFI07G02270, ORUFI01G17840, ORUFI03G40220, ORUFI06G13710, ORUFI03G03460, ORUFI10G09170, ORUFI02G04560, ORUFI10G10750, ORUFI04G30960, ORUFI05G21330, ORUFI02G38700, ORUFI12G14770, ORUFI05G24480, ORUFI03G20620, ORUFI04G09520, ORUFI06G03080,
ORUFI02G40250, ORUFI07G02620, ORUFI02G18600, ORUFI08G09150, ORUFI11G15140, ORUFI06G28350, ORUFI02G25250, ORUFI02G10480, ORUFI02G28830, ORUFI03G07400, ORUFI03G10820, ORUFI04G28630, ORUFI03G24160, ORUFI02G17070, ORUFI06G17970, ORUFI02G22930, ORUFI06G07020, ORUFI01G22620, ORUFI03G00020, ORUFI08G26380, ORUFI04G04680, ORUFI11G24270, ORUFI02G33500, ORUFI07G10240, EPlORUG00000000929,
ORUFI01G46390, ORUFI07G22830, ORUFI01G03830, ORUFI11G08950, EPlORUG00000001821, ORUFI02G18620, ORUFI08G05580, ORUFI07G10220, ORUFI04G27920, ORUFI01G38860, ORUFI06G19720, ORUFI02G07170, ORUFI08G11260, EPlORUG00000000440, EPlORUG00000001489, ORUFI04G06560, ORUFI07G22260, ORUFI06G02810, ORUFI11G24190, ORUFI10G07430, ORUFI11G03970, ORUFI07G02240, ORUFI03G30910, EPlORUG00000000002, EPlORUG00000002451,
ORUFI02G14910, ORUFI02G39300, ORUFI07G22860, ORUFI02G36890, ORUFI09G20570, ORUFI07G24660, ORUFI08G01390, ORUFI01G22490, ORUFI03G41610, ORUFI02G30390, ORUFI01G47500, ORUFI03G39140, ORUFI09G09360, ORUFI08G05740, EPlORUG00000001117, ORUFI09G02470, ORUFI06G05570, ORUFI08G12370, ORUFI04G21920, ORUFI01G47520, ORUFI09G11900, ORUFI10G05370, ORUFI07G08100, ORUFI02G10860, ORUFI11G17690,
ORUFI05G15150, ORUFI08G26250, ORUFI01G07690, ORUFI10G09730, ORUFI07G18510, ORUFI02G13230, ORUFI03G08370, ORUFI07G09400, ORUFI02G35470, ORUFI08G03600, ORUFI01G45000, ORUFI05G11640, ORUFI10G14160, ORUFI01G03840, ORUFI04G32380, ORUFI12G00570, EPlORUG00000000397, ORUFI06G12840, ORUFI02G02530, ORUFI08G15740, EPlORUG00000000447, ORUFI07G03550, ORUFI11G20150, ORUFI08G24680, ORUFI08G10380,
ORUFI03G02990, ORUFI07G08510, ORUFI04G21610, EPlORUG00000000054, EPlORUG00000001736, ORUFI03G11510, ORUFI01G30240, ORUFI02G33650, ORUFI07G05220, ORUFI03G30180, ORUFI01G35510, ORUFI12G17860, ORUFI06G16320, ORUFI01G23490, ORUFI11G09460, ORUFI06G21590, ORUFI08G01380, ORUFI07G02360, ORUFI06G07240, ORUFI02G07270, ORUFI04G03340, ORUFI02G21070, ORUFI09G09660, ORUFI02G34990, ORUFI03G18810,
ORUFI02G05530, ORUFI03G30670, ORUFI01G24330, ORUFI01G19580, ORUFI01G06810, ORUFI03G16960, ORUFI10G09620, ORUFI03G24640, ORUFI11G02390, ORUFI02G06870, EPlORUG00000001160, ORUFI10G16440, ORUFI02G01330, ORUFI01G15830, ORUFI05G16720, ORUFI04G13240, ORUFI06G27270, ORUFI01G06670, ORUFI04G17500, EPlORUG00000002692, ORUFI06G14740, ORUFI01G31070, ORUFI01G32070, EPlORUG00000003139, ORUFI10G15460,
ORUFI01G15840, ORUFI10G10590, ORUFI02G05890, ORUFI05G00320, EPlORUG00000000910, ORUFI12G09090, ORUFI10G01420, ORUFI09G03420, EPlORUG00000003142, EPlORUG00000003074, ORUFI11G04480, EPlORUG00000001739, ORUFI03G13420, ORUFI10G20990, ORUFI01G32480, ORUFI05G12090, ORUFI04G26320, ORUFI03G22350, ORUFI08G15920, ORUFI08G01790, ORUFI08G18330, ORUFI06G15360, EPlORUG00000000889, ORUFI09G14990, ORUFI01G36840,
ORUFI01G14760, ORUFI06G11760, ORUFI07G22850, ORUFI03G27240, ORUFI09G13710, ORUFI01G24900, ORUFI12G06390, ORUFI08G02480, ORUFI04G16700, ORUFI03G18010, ORUFI11G23080, ORUFI01G32400, ORUFI06G11250, ORUFI06G29560, ORUFI11G03640, ORUFI02G01870, ORUFI09G08290, ORUFI03G42990, ORUFI08G21250, ORUFI04G26620, ORUFI08G03440, ORUFI10G06670, ORUFI08G21280, ORUFI09G04180, ORUFI06G22660,
ORUFI05G15850, ORUFI02G13620, ORUFI05G02570, ORUFI03G27230, ORUFI03G35390, ORUFI11G24920, ORUFI05G16730, ORUFI06G26230, ORUFI10G00350, ORUFI04G02400, ORUFI03G18730, ORUFI10G02720, ORUFI05G03790, ORUFI12G06760, ORUFI04G01340, ORUFI07G04810, ORUFI05G27220, ORUFI05G18280, ORUFI09G02960, ORUFI01G20530, ORUFI06G14340, ORUFI12G06200, ORUFI11G21300, ORUFI08G07340, ORUFI05G12360,
ORUFI03G18800, ORUFI04G11610, ORUFI11G22510, ORUFI10G17550, ORUFI03G22540, ORUFI01G21210, ORUFI09G21900, ORUFI02G10880, ORUFI08G04000

Regulon: ORUFI02G10740 targets
